Tricarboxylic acid cycle in Pseudomonas alkylphenolica

Class: Carbohydrate metabolism. Proteins placed by automatic annotation (unreviewed entries).

Sub-pathway: succinate from succinyl-CoA (ligase route)
Step 1 of 1: succinate--CoA ligase (ADP-forming) (EC 6.2.1.5); succinate--CoA ligase (GDP-forming) (EC 6.2.1.4). Genes: sucD (GPJ81_18155, A0A077FBW2), sucC (GPJ81_18160, A0A077FF97)
  succinate + ATP + CoA = succinyl-CoA + ADP + phosphate [RHEA:17661]
  GTP + succinate + CoA = succinyl-CoA + GDP + phosphate [RHEA:22120]

Sub-pathway: fumarate from succinate (eukaryal route)
Step 1 of 1: succinate dehydrogenase (EC 1.3.5.1). Genes: GPJ81_18185 (A0A6I6GZN5)
  a quinone + succinate = fumarate + a quinol [RHEA:40523]

Sub-pathway: (S)-malate from fumarate
Step 1 of 1: fumarate hydratase (EC 4.2.1.2). Genes: fumC (GPJ81_07345, A0A6I6GQ57), aspA (GPJ81_21515, A0A6I6H9F8)
  (S)-malate = fumarate + H2O [RHEA:12460]

Sub-pathway: oxaloacetate from (S)-malate (quinone route)
Step 1 of 1: malate dehydrogenase (quinone) (EC 1.1.5.4). Genes: mqo (GPJ81_08685, A0A6I6HB49), mqo (GPJ81_22435, A0A6I6HCZ8)
  (S)-malate + a quinone = a quinol + oxaloacetate [RHEA:46012]

Sub-pathway: isocitrate from oxaloacetate
Step 1 of 2: citrate synthase (unknown stereospecificity) (EC 2.3.3.16); citrate (Si)-synthase (EC 2.3.3.1). Genes: gltA (GPJ81_18200, A0A077FBJ7)
  oxaloacetate + acetyl-CoA + H2O = citrate + CoA + H(+) [RHEA:16845]
Step 1 of 2: citrate synthase (unknown stereospecificity) (EC 2.3.3.16); citrate (Si)-synthase (EC 2.3.3.1); 2-methylcitrate synthase (EC 2.3.3.5). Genes: prpC (GPJ81_09235, A0A6I6GV25)
  oxaloacetate + acetyl-CoA + H2O = citrate + CoA + H(+) [RHEA:16845]
  propanoyl-CoA + oxaloacetate + H2O = (2S,3S)-2-methylcitrate + CoA + H(+) [RHEA:23780]
Step 2 of 2: aconitate hydratase (EC 4.2.1.3). Genes: acnA (GPJ81_08650, A0A6I6H8A3)
  citrate = D-threo-isocitrate [RHEA:10336]
Step 2 of 2: aconitate hydratase (EC 4.2.1.3); 2-methylisocitrate dehydratase (EC 4.2.1.99). Genes: acnB (GPJ81_09255, A0A6I6GZC2), acnB (GPJ81_12975, A0A6I6H609)
  citrate = D-threo-isocitrate [RHEA:10336]
  (2S,3R)-3-hydroxybutane-1,2,3-tricarboxylate = 2-methyl-cis-aconitate + H2O [RHEA:17941]

Not placed at a step:
Other members. Genes: sdhD (GPJ81_18190, A0A077FE12)
